Carbohydrate-active enzymes of one genome, by CAZy family (locus or protein name [GenBank protein]).
Glycoside Hydrolases (GH) in 93 proteins; GlycosylTransferases (GT) in 48 proteins; Carbohydrate Esterases (CE) in 12 proteins; Carbohydrate-Binding Modules (CBM) in 14 proteins

GH1 (11): Cbei_0700 [ABR32884.1]; Cbei_1477 [ABR33655.1]; Cbei_2832 [ABR34980.1]; Cbei_3271 [ABR35400.1]; Cbei_3814 [ABR35931.1]; Cbei_3984 [ABR36094.1]; Cbei_4525 [ABR36634.1]; Cbei_4566 [ABR36675.1]; Cbei_4643 [ABR36751.1]; Cbei_4669 [ABR36777.1]; Cbei_4833 [ABR36940.1]
GH2 (1): Cbei_1236 [ABR33418.1]
GH3 (6): Cbei_3765 [ABR35882.1]; Cbei_3771 [ABR35888.1]; Cbei_3868 [ABR35983.1]; Cbei_4022 [ABR36132.1]; Cbei_4674 [ABR36782.1]; Cbei_4974 [ABR37080.1]
GH4 (10): Cbei_2664 [ABR34817.1]; Cbei_4036 [ABR36146.1]; Cbei_4359 [ABR36469.1]; Cbei_4670 [ABR36778.1]; Cbei_4704 [ABR36812.1]; Cbei_4805 [ABR36912.1]; Cbei_4847 [ABR36953.1]; Cbei_4978 [ABR37084.1]; Cbei_4984 [ABR37090.1]; Cbei_5018 [ABR37124.1]
GH11 (1): Cbei_3041 [ABR35180.1]
GH13 (5): Cbei_0735 [ABR32919.1]; Cbei_1444 [ABR33622.1]; Cbei_2321 [ABR34481.1]; Cbei_4136 [ABR36246.1]; Cbei_4909 [ABR37015.1]
GH13+CBM25+CBM25 (1): Cbei_0664 [ABR32851.1]
GH16+CBM12 (1): Cbei_2828 [ABR34976.1]
GH18 (2): Cbei_2830 [ABR34978.1]; Cbei_3353 (fragment) [ABR35479.1]
GH18+CBM12 (1): Cbei_2826 (fragment) [ABR34975.1]
GH19 (1): Cbei_3373 [ABR35499.1]
GH23 (5): Cbei_0344 [ABR32532.1]; Cbei_0803 [ABR32987.1]; Cbei_4666 [ABR36774.1]; Cbei_2261 [ABR34424.1]; Cbei_3638 [ABR35758.1]
GH25 (7): Cbei_0591 [ABR32778.1]; Cbei_0931 [ABR33115.1]; Cbei_1666 [ABR33840.1]; Cbei_3267 [ABR35396.1]; Cbei_3728 [ABR35845.1]; Cbei_4665 [ABR36773.1]; Cbei_2481 [ABR34638.1]
GH30 (1): Cbei_4675 [ABR36783.1]
GH31 (5): Cbei_0772 [ABR32956.1]; Cbei_1443 [ABR33621.1]; Cbei_2891 [ABR35037.1]; Cbei_4653 [ABR36761.1]; Cbei_4655 [ABR36763.1]
GH32 (3): Cbei_3773 [ABR35890.1]; Cbei_3877 [ABR35991.1]; Cbei_5010 [ABR37116.1]
GH32+CBM66 (1): Cbei_3870 [ABR35984.1]
GH36 (2): Cbei_4441 [ABR36550.1]; Cbei_4442 [ABR36551.1]
GH39 (1): Cbei_3047 [ABR35186.1]
GH42 (1): Cbei_1232 [ABR33414.1]
GH43 (1): Cbei_4973 [ABR37079.1]
GH43+CBM91 (2): Cbei_4126 [ABR36236.1]; Cbei_4972 [ABR37078.1]
GH46 (1): Cbei_0949 [ABR33133.1]
GH51 (1): Cbei_2360 [ABR34520.1]
GH73 (1): Cbei_1261 [ABR33441.1]
GH77 (2): Cbei_0233 [ABR32423.1]; Cbei_0864 [ABR33048.1]
GH105 (1): Cbei_0449 [ABR32637.1]
GH113 (2): Cbei_0360 [ABR32548.1]; Cbei_3551 [ABR35673.1]
GH127 (1): Cbei_2363 [ABR34523.1]
GH170 (2): Cbei_1919 [ABR34089.1]; Cbei_2660 [ABR34813.1]
GH172 (1): Cbei_3498 [ABR35621.1]
GH190 (2): Cbei_0036 [ABR32226.1]; Cbei_3245 [ABR35374.1]
GHnc (2): Cbei_4698 [ABR36806.1]; Cbei_4699 [ABR36807.1]
GT1 (5): Cbei_1729 [ABR33901.1]; Cbei_2258 [ABR34421.1]; Cbei_3197 [ABR35327.1]; Cbei_4737 + Cbei_4736 [ABR36844.1]; Cbei_1501 [ABR33677.1]
GT2 (15): Cbei_0073 [ABR32263.1]; Cbei_1724 [ABR33896.1]; Cbei_2586 [ABR34742.1]; Cbei_2589 [ABR34745.1]; Cbei_2591 [ABR34747.1]; Cbei_2604 [ABR34760.1]; Cbei_3778 [ABR35895.1]; Cbei_4236 [ABR36346.1]; Cbei_4325 [ABR36435.1]; Cbei_4630 [ABR36738.1]; Cbei_4632 [ABR36740.1]; Cbei_4707 [ABR36815.1]; Cbei_4731 [ABR36839.1]; Cbei_4753 [ABR36860.1]; Cbei_4758 [ABR36865.1]
GT2+GT2 (1): Cbei_4747 [ABR36854.1]
GT4 (10): Cbei_0382 [ABR32570.1]; Cbei_0386 [ABR32574.1]; Cbei_0988 [ABR33172.1]; Cbei_2585 [ABR34741.1]; Cbei_4621 [ABR36729.1]; Cbei_4626 [ABR36734.1]; Cbei_4713 [ABR36821.1]; Cbei_4730 [ABR36838.1]; Cbei_4732 [ABR36840.1]; Cbei_4735 [ABR36843.1]
GT5 (1): Cbei_4908 [ABR37014.1]
GT26 (1): Cbei_0985 [ABR33169.1]
GT28 (2): Cbei_0400 [ABR32588.1]; Cbei_4320 [ABR36430.1]
GT35 (3): Cbei_0285 [ABR32473.1]; Cbei_0865 [ABR33049.1]; Cbei_4907 [ABR37013.1]
GT51 (1): Cbei_4230 [ABR36340.1]
GT84+GH189+GH94 (1): Cbei_4773 [ABR36880.1]
GT119 (4): Cbei_1583 [ABR33757.1]; Cbei_3365 [ABR35491.1]; Cbei_0499 [ABR32687.1]; Cbei_4861 [ABR36967.1]
GT121 (1): Cbei_0989 [ABR33173.1]
GT128 (1): Cbei_4733 [ABR36841.1]
GTnc (2): Cbei_4277 [ABR36387.1]; Cbei_0987 [ABR33171.1]
CE4 (10): Cbei_0368 [ABR32556.1]; Cbei_0653 [ABR32840.1]; Cbei_0993 [ABR33177.1]; Cbei_1789 [ABR33960.1]; Cbei_1964 [ABR34134.1]; Cbei_2146 [ABR34313.1]; Cbei_2873 [ABR35019.1]; Cbei_3290 [ABR35417.1]; Cbei_3474 [ABR35599.1]; Cbei_4664 [ABR36772.1]
CE9 (1): Cbei_4564 [ABR36673.1]
CE12 (1): Cbei_3918 [ABR36030.1]
CBM5+CBM5+GH23 (1): Cbei_2831 [ABR34979.1]
CBM32+GH55 (1): Cbei_2675 [ABR34828.1]
CBM34+GH13 (1): Cbei_4906 [ABR37012.1]
CBM48+GH13 (2): Cbei_2468 [ABR34626.1]; Cbei_4135 [ABR36245.1]
CBM50 (1): Cbei_0391 [ABR32579.1]
CBM56+GH64 (1): clostrillin (Cbei_2825) [ABR34974.1]
CBM96 (1): Cbei_2587 [ABR34743.1]

The entry described above is Clostridium beijerinckii NCIMB 8052.